Adherens junction - Ictalurus furcatus (blue catfish)
KEGG pathway ifu04520
Organism: Ictalurus furcatus (blue catfish) (Eukaryotes > Animals > Fishes > Siluriformes)
Genes are placed on KEGG's reference pathway by orthology. The organism may not use every step.
Class: Cellular Processes > Cellular community - eukaryotes

Cell-cell adherens junctions (AJs), the most common type of intercellular adhesions, are important for maintaining tissue architecture and cell polarity and can limit cell movement and proliferation. At AJs, E-cadherin serves as an essential cell adhesion molecules (CAMs). The cytoplasmic tail binds beta-catenin, which in turn binds alpha-catenin. Alpha-catenin is associated with F-actin bundles directly and indirectly. The integrity of the cadherin-catenin complex is negatively regulated by phosphorylation of beta-catenin by receptor tyrosine kinases (RTKs) and cytoplasmic tyrosine kinases (Fer, Fyn, Yes, and Src), which leads to dissociation of the cadherin-catenin complex. Integrity of this complex is positively regulated by beta -catenin phosphorylation by casein kinase II, and dephosphorylation by protein tyrosine phosphatases. Changes in the phosphorylation state of beta-catenin affect cell-cell adhesion, cell migration and the level of signaling beta-catenin. Wnt signaling acts as a positive regulator of beta-catenin by inhibiting beta-catenin degradation, which stabilizes beta-catenin, and causes its accumulation. Cadherin may acts as a negative regulator of signaling beta-catenin as it binds beta-catenin at the cell surface and thereby sequesters it from the nucleus. Nectins also function as CAMs at AJs, but are more highly concentrated at AJs than E-cadherin. Nectins transduce signals through Cdc42 and Rac, which reorganize the actin cytoskeleton, regulate the formation of AJs, and strengthen cell-cell adhesion.

[Interactions and regulation (reference wiring, genes placed by orthology)]
- nectin1a group (nectin1a, nectin1b, nectin3b, nectin3a, nectin4a, nectin4b, si:ch73-22o12.1) binds nectin1a group.
- nectin1a group activates pard3aa.
- nectin1a group acts indirectly on src/128625020 [SRC].
- src/128625020 [SRC] activates farp2 by phosphorylation.
- src/128625020 [SRC] acts indirectly on rac1b group (rac1b, rac2, rac3a, 128617004 [RAC1]).
- farp2 activates cdc42l2/cdc42/128615861 [CDC42].
- cdc42l2/cdc42/128615861 [CDC42] activates wasla/128623426 [WASL], wasb/wasa and iqgap1.
- cdc42l2/cdc42/128615861 [CDC42] acts indirectly on rac1b group.
- wasla/128623426 [WASL] activates actb2/actb1.
- actb2/actb1 binds vcla, tjp1b/tjp1a and ctnna1/ctnna2.
- ctnna1/ctnna2 binds vcla and ctnnb1/128623880 [CTNNB1].
- vcla binds 128605934 [SORBS1].
- 128605934 [SORBS1] binds afdna.
- afdna binds nectin1a group.
- afdna activates actb2/actb1.
- wasb/wasa activates actb2/actb1.
- iqgap1 activates actb2/actb1.
- rac1b group activates iqgap1 and the complex of wasf2 group (wasf2, wasf1, wasf3a, wasf3b, si:ch73-362m14.4, zgc:109889) + baiap2b/baiap2a/zgc:158689.
- The complex of wasf2 group + baiap2b/baiap2a/zgc:158689 activates actb2/actb1.
- ctnnd1 activates cdc42l2 group (rac1b, cdc42l2, cdc42, rac2, rac3a, 128617004 [RAC1], 128615861 [CDC42]).
- cdc42l2 group inhibits iqgap1.
- lmo7a binds afdna.
- ssx2ipa/128613909 [SSX2IP]/si:ch211-286b5.4 binds afdna.
- acp1 activates ctnnb1/128623880 [CTNNB1] by dephosphorylation.
- 128613893 [PTPRM]/128605302 [PTPRM]/128624350 [PTPRM] activates ctnnb1/128623880 [CTNNB1] and ctnnd1 by dephosphorylation.
- 128602796 [CDH1] binds 128602796 [CDH1] and ctnnb1/128623880 [CTNNB1].
- csnk2a2b group (csnk2a2b, csnk2a2a, csnk2a1, csnk2a4, csnk2b, zgc:86598) activates ctnnb1/128623880 [CTNNB1] by phosphorylation.
- rhoac group (rhoac, rhocb, rhoab, rhoca, rhoaa, 128624840 [RHOA]) activates actb2/actb1.
- ptprb/128611102 [PTPRB] activates ctnnb1/128623880 [CTNNB1] by dephosphorylation.
- ptprfa/ptprfb activates ctnnb1/128623880 [CTNNB1] by dephosphorylation.
- ptpn1 activates ctnnb1/128623880 [CTNNB1] by dephosphorylation.
- ptpn6 activates ctnnd1 by dephosphorylation.
- ptprja activates ctnnd1 by dephosphorylation.
- ctnnd1 inhibits rhoac group.
- tcf7 group (tcf7, tcf7l1b, tcf7l2, lef1) binds ctnnb1/128623880 [CTNNB1].
- igf1ra/igf1rb inhibits ctnnb1/128623880 [CTNNB1] by phosphorylation.
- ctnnb1/128623880 [CTNNB1] activates ctnnb1/128623880 [CTNNB1].
- 128602796 [CDH1] dissociates from 128602796 [CDH1] and ctnnb1/128623880 [CTNNB1].
- iqgap1 inhibits ctnnb1/128623880 [CTNNB1].
- src/128625020 [SRC] inhibits ctnnb1/128623880 [CTNNB1] by phosphorylation.
- yes1 inhibits ctnnd1 by phosphorylation.
- yes1 activates fyna/128618003 [FYN] and fer by phosphorylation.
- fer inhibits ctnnb1/128623880 [CTNNB1] and ctnnd1 by phosphorylation.
- fyna/128618003 [FYN] inhibits ctnnb1/128623880 [CTNNB1] and ctnnd1 by phosphorylation.
- ctnna1/ctnna2 dissociates from ctnnb1/128623880 [CTNNB1] and actb2/actb1.
- ctnna1/ctnna2 binds tjp1b/tjp1a and afdna.
- actb2/actb1 binds afdna.
- cdh5 binds cdh5.
- cdh5 binds ctnnb1/128623880 [CTNNB1].
- ctnnb1/128623880 [CTNNB1] binds ccm2.
- ccm2 binds pdcd10a/pdcd10b and smurf2/smurf1/128615504 [SMURF].
- smurf2/smurf1/128615504 [SMURF] inhibits rhoac group by ubiquitination.
- rhoac group activates rock1/rock2a/128621366 [ROCK2].
- rock1/rock2a/128621366 [ROCK2] activates myl7 group (myl7, myl9b, myl9a, myl10, mylpfb, mylpfa, 128622759 [MYL5], 128624080 [MYL10], 128609544 [MYL12], 128609877 [MYL12]) by phosphorylation.
- met inhibits ctnnd1 and ctnnb1/128623880 [CTNNB1] by phosphorylation.
- egfra/erbb2 inhibits ctnnd1 and ctnnb1/128623880 [CTNNB1] by phosphorylation.
- egfra/erbb2 acts indirectly on mapk3/mapk1.
- mapk3/mapk1 acts indirectly on snai2.
- 128607454 [FGFR1]/128607532 [FGFR1] acts indirectly on snai1b.
- tgfbr2b group (tgfbr2b, tgfbr2l, tgfbr1b, 128618375 [TGFBR2]) acts indirectly on snai1b and the complex of smad4a group (smad4a, smad10a, smad10b, smad4b) + smad3b/smad3a.
- heg1 binds krit1.
- krit1 binds ccm2 and rap1aa/rap1ab/rap1b.
- rap1aa/rap1ab/rap1b binds the complex of rasip1 + radil2b/radil2a/radil.
- arhgap29a binds rasip1.
- arhgap29a inhibits rhoac group.
- rasip1 binds the complex of rasip1 + radil2b/radil2a/radil.
- map3k7 activates nlk2/nlk1 by phosphorylation.

[Genes]
- nectin1a (128622436): nectin cell adhesion molecule 1a isoform X1 [K06081]
- nectin1b (128606846): nectin cell adhesion molecule 1b isoform X1 [K06081]
- si:ch73-22o12.1 (128607730): nectin-2 isoform X1 [K06531]
- nectin3b (128622158): nectin-3-like protein [K06592]
- nectin3a (128621359): nectin-3-like protein [K06592]
- nectin4a (128609935): nectin-4 [K06593]
- nectin4b (128624457): nectin-4 isoform X1 [K06593]
- pard3aa (128614548): partitioning defective 3 homolog isoform X1 [K04237]
- src (128619070): proto-oncogene tyrosine-protein kinase Src [K05704; EC 2.7.10.2]
- 128625020: proto-oncogene tyrosine-protein kinase Src [K05704; EC 2.7.10.2]
- farp2 (128615204): FERM, ARHGEF and pleckstrin domain-containing protein 2 [K06082]
- cdc42l2 (128619051): cell division cycle 42 like 2 [K04393]
- 128615861: cell division control protein 42 homolog [K04393]
- cdc42 (128624979): cell division control protein 42 homolog isoform X1 [K04393]
- 128617004: ras-related C3 botulinum toxin substrate 1-like [K04392]
- rac1b (128625438): ras-related C3 botulinum toxin substrate 1b isoform X1 [K04392]
- rac2 (128624788): ras-related C3 botulinum toxin substrate 2 [K07860]
- rac3a (128602649): ras-related C3 botulinum toxin substrate 3a isoform X1 [K07861]
- 128623426: actin nucleation-promoting factor WASL [K23612]
- wasla (128618089): WASP like actin nucleation promoting factor a [K23612]
- wasb (128607870): WASP actin nucleation promoting factor b [K05747]
- wasa (128607934): actin nucleation-promoting factor WAS [K05747]
- iqgap1 (128602716): ras GTPase-activating-like protein IQGAP1 [K16848]
- baiap2b (128616636): brain-specific angiogenesis inhibitor 1-associated protein 2 isoform X1 [K05627]
- baiap2a (128600176): brain-specific angiogenesis inhibitor 1-associated protein 2a isoform X1 [K05627]
- zgc:158689 (128601335): brain-specific angiogenesis inhibitor 1-associated protein 2 [K05627]
- wasf1 (128620863): actin-binding protein WASF1 isoform X1 [K05753]
- wasf2 (128600567): wiskott-Aldrich syndrome protein family member 2 [K05748]
- si:ch73-362m14.4 (128622658): actin-binding protein WASF3 [K06083]
- wasf3a (128603689): actin-binding protein WASF3 [K06083]
- zgc:109889 (128610229): actin-binding protein WASF3 [K06083]
- wasf3b (128599858): wiskott-Aldrich syndrome protein family member 3b [K06083]
- afdna (128601241): afadin isoform X1 [K05702]
- lmo7a (128608836): LIM domain only protein 7 isoform X1 [K06084]
- ssx2ipa (128610621): synovial sarcoma, X breakpoint 2 interacting protein a isoform X1 [K06085]
- 128613909: afadin- and alpha-actinin-binding protein-like [K06085]
- si:ch211-286b5.4 (128601831): afadin- and alpha-actinin-binding protein B [K06085]
- 128605934: sorbin and SH3 domain-containing protein 1 isoform X1 [K06086]
- vcla (128605798): vinculin a isoform X1 [K05700]
- tjp1b (128617688): tight junction protein ZO-1 isoform X1 [K05701]
- tjp1a (128602860): tight junction protein ZO-1 isoform X1 [K05701]
- 128602796: B-cadherin [K05689]
- ctnnd1 (128605956): catenin delta-1 isoform X1 [K05690]
- ctnnb1 (128611362): catenin beta-1 isoform X1 [K02105]
- 128623880: catenin beta-1-like [K02105]
- ctnna1 (128618516): catenin alpha-1 [K05691]
- ctnna2 (128604227): catenin alpha-2 [K05691]
- actb2 (128600219): actin, cytoplasmic 2 [K05692]
- actb1 (128601766): actin, cytoplasmic 1 [K05692]
- rhoac (128619107): rho-related GTP-binding protein RhoA-C [K04513]
- rhocb (128608000): rho-related GTP-binding protein RhoA-D [K04513]
- rhoab (128608047): rho-related GTP-binding protein RhoA-B [K04513]
- rhoca (128614524): ras homolog family member Ca [K04513]
- rhoaa (128608335): rho-related GTP-binding protein RhoA-A [K04513]
- 128624840: transforming protein RhoA-like [K04513]
- acp1 (128619308): low molecular weight phosphotyrosine protein phosphatase isoform X1 [K14394; EC 3.1.3.2, 3.1.3.48]
- 128613893: receptor-type tyrosine-protein phosphatase mu-like isoform X1 [K05693; EC 3.1.3.48]
- 128605302: receptor-type tyrosine-protein phosphatase mu-like [K05693; EC 3.1.3.48]
- 128624350: receptor-type tyrosine-protein phosphatase mu-like [K05693; EC 3.1.3.48]
- 128611102: receptor-type tyrosine-protein phosphatase beta-like isoform X1 [K05694; EC 3.1.3.48]
- ptprb (128623082): receptor-type tyrosine-protein phosphatase beta [K05694; EC 3.1.3.48]
- ptprfa (128615010): protein tyrosine phosphatase receptor type Fa isoform X1 [K05695; EC 3.1.3.48]
- ptprfb (128624017): receptor-type tyrosine-protein phosphatase F isoform X1 [K05695; EC 3.1.3.48]
- ptpn1 (128608022): tyrosine-protein phosphatase non-receptor type 1 [K05696; EC 3.1.3.48]
- ptpn6 (128617512): tyrosine-protein phosphatase non-receptor type 6 [K05697; EC 3.1.3.48]
- ptprja (128618426): receptor-type tyrosine-protein phosphatase eta [K05698; EC 3.1.3.48]
- csnk2a2b (128611621): casein kinase II subunit alpha' isoform X1 [K03097; EC 2.7.11.1]
- csnk2a2a (128613465): casein kinase 2, alpha prime polypeptide a [K03097; EC 2.7.11.1]
- csnk2a1 (128609963): casein kinase II subunit alpha [K03097; EC 2.7.11.1]
- zgc:86598 (128600382): STKc_CK2_alpha domain-containing protein isoform X1 [K03097; EC 2.7.11.1]
- csnk2a4 (128625025): casein kinase II subunit alpha [K03097; EC 2.7.11.1]
- csnk2b (128616243): casein kinase II subunit beta isoform X1 [K03115]
- tcf7 (128621996): transcription factor 7 isoform X1 [K02620]
- tcf7l1b (128607348): transcription factor 7-like 1-B [K04490]
- tcf7l2 (128617569): transcription factor 7-like 2 isoform X1 [K04491]
- lef1 (128606021): lymphoid enhancer-binding factor 1 isoform X1 [K04492]
- igf1ra (128606740): insulin-like growth factor 1a receptor isoform X1 [K05087; EC 2.7.10.1]
- igf1rb (128613996): insulin-like growth factor 1b receptor [K05087; EC 2.7.10.1]
- insrb (128613547): insulin receptor b [K04527; EC 2.7.10.1]
- insra (128609860): insulin receptor a [K04527; EC 2.7.10.1]
- met (128611764): hepatocyte growth factor receptor [K05099; EC 2.7.10.1]
- egfra (128624292): epidermal growth factor receptor [K04361; EC 2.7.10.1]
- erbb2 (128617463): receptor tyrosine-protein kinase erbB-2 [K05083; EC 2.7.10.1]
- 128607454: fibroblast growth factor receptor 1-A-like isoform X1 [K04362; EC 2.7.10.1]
- 128607532: hemicentin-2 isoform X1 [K04362; EC 2.7.10.1]
- fer (128603644): tyrosine-protein kinase Fer isoform X1 [K08889; EC 2.7.10.2]
- 128618003: tyrosine-protein kinase Fyn-like isoform X1 [K05703; EC 2.7.10.2]
- fyna (128612628): tyrosine-protein kinase fyna [K05703; EC 2.7.10.2]
- yes1 (128609588): tyrosine-protein kinase yes [K05705; EC 2.7.10.2]
- mapk3 (128602235): mitogen-activated protein kinase 3 [K04371; EC 2.7.11.24]
- mapk1 (128625408): mitogen-activated protein kinase 1 [K04371; EC 2.7.11.24]
- snai2 (128599852): zinc finger protein SNAI2 [K05706]
- snai1b (128619840): snail family zinc finger 1b [K05707]
- tgfbr1b (128614391): TGF-beta receptor type-1b [K04674; EC 2.7.11.30]
- 128618375: TGF-beta receptor type-2 [K04388; EC 2.7.11.30]
- tgfbr2b (128612880): TGF-beta receptor type-2 isoform X1 [K04388; EC 2.7.11.30]
- tgfbr2l (128608389): TGF-beta receptor type-2 [K04388; EC 2.7.11.30]
- smad3b (128606710): mothers against decapentaplegic homolog 3b [K23605]
- smad3a (128602863): mothers against decapentaplegic homolog 3a [K23605]
- smad4a (128619991): mothers against decapentaplegic homolog 4a isoform X1 [K04501]
- smad10a (128615975): mothers against decapentaplegic homolog 4 [K04501]
- smad10b (128609803): mothers against decapentaplegic homolog 4 [K04501]
- smad4b (128625675): mothers against decapentaplegic homolog 4 isoform X1 [K04501]
- ep300b (128615555): histone acetyltransferase p300 isoform X1 [K04498; EC 2.3.1.48]
- ep300a (128616552): histone acetyltransferase p300 isoform X1 [K04498; EC 2.3.1.48]
- crebbpa (128603019): CREB-binding protein isoform X1 [K04498; EC 2.3.1.48]
- crebbpb (128624929): CREB binding protein b isoform X1 [K04498; EC 2.3.1.48]
- map3k7 (128619623): mitogen-activated protein kinase kinase kinase 7 isoform X1 [K04427; EC 2.7.11.25]
- nlk2 (128621643): serine/threonine-protein kinase NLK [K04468; EC 2.7.11.24]
- nlk1 (128601138): nemo-like kinase, type 1 [K04468; EC 2.7.11.24]
- cdh5 (128602984): cadherin-5 [K06533]
- heg1 (128609011): protein HEG [K24472]
- krit1 (128600131): krev interaction trapped protein 1 [K17705]
- ccm2 (128601087): cerebral cavernous malformations protein 2 homolog isoform X1 [K26416]
- pdcd10a (128606890): programmed cell death protein 10-A [K18269]
- pdcd10b (128609855): programmed cell death protein 10-B [K18269]
- 128615504: E3 ubiquitin-protein ligase SMURF2 [K04678; EC 2.3.2.26]
- smurf2 (128599138): E3 ubiquitin-protein ligase SMURF2 [K04678; EC 2.3.2.26]
- smurf1 (128600269): E3 ubiquitin-protein ligase SMURF1 isoform X1 [K04678; EC 2.3.2.26]
- rap1aa (128608011): RAP1A, member of RAS oncogene family a [K04353]
- rap1ab (128625092): ras-related protein rap1ab [K04353]
- rap1b (128623063): ras-related protein Rap-1b [K07836]
- rasip1 (128608257): ras-interacting protein 1 [K26417]
- radil2b (128617140): ras-associating and dilute domain-containing protein [K26418]
- radil2a (128600040): ras-associating and dilute domain-containing protein-like [K26418]
- radil (128602365): ras-associating and dilute domain-containing protein [K26418]
- arhgap29a (128605084): rho GTPase-activating protein 29 isoform X1 [K20644]
- rock1 (128610561): rho-associated protein kinase 1 isoform X1 [K04514; EC 2.7.11.39]
- rock2a (128605104): rho-associated protein kinase 2 isoform X1 [K17388; EC 2.7.11.39]
- 128621366: rho-associated protein kinase 2 isoform X1 [K17388; EC 2.7.11.39]
- 128622759: myosin light chain 5 [K12753]
- myl7 (128607369): myosin regulatory light chain 2, atrial isoform isoform X1 [K12754]
- myl9b (128614731): myosin regulatory light polypeptide 9b [K12755]
- myl9a (128619888): myosin regulatory light polypeptide 9 [K12755]
- myl10 (128620045): myosin regulatory light chain 10 [K12756]
- 128624080: myosin regulatory light chain 2B, cardiac muscle isoform [K12756]
- 128609544: myosin regulatory light polypeptide 9 [K12757]
- 128609877: myosin regulatory light chain 12B [K12757]
- mylpfb (128617245): myosin regulatory light chain 2, skeletal muscle isoform X1 [K12758]
- mylpfa (128603344): myosin regulatory light chain 11 [K12758]

[Related pathways]
- MAPK signaling pathway; Cytokine-cytokine receptor interaction; Wnt signaling pathway; TGF-beta signaling pathway; Tight junction; Regulation of actin cytoskeleton
